Organism: Psychrobacter cryohalolentis K5. Proteins placed by automatic annotation (unreviewed entries).

Sub-pathway: L-valine from pyruvate
Step 1 of 4: acetolactate synthase (EC 2.2.1.6). Genes: Pcryo_0523 (Q1QDE7), Pcryo_0522 (Q1QDE8)
  2 pyruvate + H(+) = (2S)-2-acetolactate + CO2 [RHEA:25249]
Step 3 of 4: dihydroxy-acid dehydratase (EC 4.2.1.9). Genes: ilvD (Pcryo_1074, Q1QBU8)
  (2R,3R)-2,3-dihydroxy-3-methylpentanoate = (S)-3-methyl-2-oxopentanoate + H2O [RHEA:27694]
  (2R)-2,3-dihydroxy-3-methylbutanoate = 3-methyl-2-oxobutanoate + H2O [RHEA:24809]
Step 4 of 4: branched-chain-amino-acid transaminase (EC 2.6.1.42). Genes: ilvE (Pcryo_1176, Q1QBJ6)
  L-valine + 2-oxoglutarate = 3-methyl-2-oxobutanoate + L-glutamate [RHEA:24813]
  L-isoleucine + 2-oxoglutarate = (S)-3-methyl-2-oxopentanoate + L-glutamate [RHEA:24801]
  L-leucine + 2-oxoglutarate = 4-methyl-2-oxopentanoate + L-glutamate [RHEA:18321]

Pathway: L-valine biosynthesis (amino-acid biosynthesis) in Psychrobacter cryohalolentis K5.
